Organism: Lotus japonicus
Source: MapMan bin assignment (PLAZA 5.0)

Monolignol biosynthesis (26):
Lj1g0009282, Lj1g0019248, Lj1g0025476, Lj1g0026014, Lj2g0011448, Lj2g0016465, Lj2g0017070, Lj2g0024382, Lj3g0008747, Lj3g0017736, Lj3g0018272, Lj3g0021424, Lj3g0025533, Lj4g0000806, Lj4g0002044, Lj4g0003266, Lj4g0007292, Lj4g0007745, Lj4g0009595, Lj4g0013466, Lj4g0017013, Lj4g0017316, Lj4g0022444, Lj5g0018956, Lj5g0027976,
Lj6g0003976

Monolignol conjugation and polymerization (12):
Lj5g0002340, LjContig00155g0007885, Lj1g0025967, Lj6g0004839, Lj1g0013047, Lj1g0019533, LjContig00357g0026830, Lj3g0000496, Lj2g0003885, Lj1g0022939, Lj3g0007327, Lj4g0013135

Monolignol glycosylation and deglycosylation (4):
Lj6g0023175, LjContig00066g0019625, Lj6g0026203, Lj4g0013177

MapMan bin: Cell wall organisation > lignin
Identifier: 21.6
Parent bin: Cell wall organisation
Child terms with annotated genes: Cell wall organisation > lignin > monolignol biosynthesis (26); Cell wall organisation > lignin > monolignol conjugation and polymerization (12); Cell wall organisation > lignin > monolignol glycosylation and deglycosylation (4)
